EMBL GEMs Thalassobius gelatinovorus CECT 4357: Aromatic Compound degradation
Organism: Thalassobius gelatinovorus CECT 4357
6 reactions and 3 genes.
The model file names no subsystems; reactions are grouped by the subsystem or pathway that their identifiers have in BiGG, VMH, KEGG or MetaCyc, so a group may be only a fragment of its pathway.

1. Benzoylsuccinyl-CoA thiolase
   Coenzyme A + 4 H+ + O-Succinylbenzoyl-CoA <-> Succinyl-CoA + Benzoyl-CoA  (cytosol)

2. Succinyl:4-hydroxybenzoate CoA transferase
   4-Hydroxybenzoate + Succinyl-CoA <-> Succinate + 4 hydroxybenoyl CoA  (cytosol)

3. Benzaldehyde dehydrogenase, EC 1.2.1.29
   H2O + Nicotinamide adenine dinucleotide + Benzaldehyde -> 2 H+ + Nicotinamide adenine dinucleotide - reduced + Benzoate  (cytosol)
   Genes: WP_058262119.1

4. Benzoate CoA ligase, EC 6.2.1.25
   ATP + Coenzyme A + 4 H+ + Benzoate -> AMP + Diphosphate + Benzoyl-CoA  (cytosol)
   Genes: WP_058261806.1

5. VNDH 2, EC 1.2.1.64
   H2O + Nicotinamide adenine dinucleotide + 4-Hydroxybenzaldehyde -> 4-Hydroxybenzoate + 2 H+ + Nicotinamide adenine dinucleotide - reduced  (cytosol)
   Genes: WP_058261425.1 or WP_058262119.1

6. 4-hydroxybenzoate--coenzyme A ligase, EC 6.2.1.27
   4-Hydroxybenzoate + ATP + Coenzyme A -> AMP + Diphosphate + 4 hydroxybenoyl CoA  (cytosol)
   Genes: WP_058261806.1